Pathway: Fructose and mannose metabolism - Thermosipho africanus
KEGG pathway taf00051
Organism: Thermosipho africanus (Prokaryotes > Bacteria > Thermotogota > Thermosipho)
Genes are placed on KEGG's reference pathway by orthology. The organism may not use every step.
Class: Metabolism > Carbohydrate metabolism

## GDP-Man biosynthesis, Fru-6P => GDP-Man (module M01000, complete in this genome)
1) D-Fructose 6-phosphate <=> D-Mannose 6-phosphate. D-Mannose 6-phosphate <=> D-Fructose 6-phosphate (R00772, EC 5.3.1.8). Catalysed by mannose-6-phosphate isomerase: THA_1868.
2) D-Mannose 6-phosphate <=> D-Mannose 1-phosphate (R01818, EC 5.4.2.8). Catalysed by phosphomannomutase: THA_1406.
3) D-Mannose 1-phosphate => GDP-mannose. GTP + D-Mannose 1-phosphate <=> Diphosphate + GDP-mannose (R00885, EC 2.7.7.13). Catalysed by mannose-1-phosphate guanylyltransferase: manC (THA_896).

## Further reactions
* D-Fructose => D-Fructose 6-phosphate. ATP + D-Fructose <=> ADP + D-Fructose 6-phosphate (R00760, EC 2.7.1.4). Catalysed by fructokinase: THA_1342.
* D-Fructose 6-phosphate => D-Fructose 1,6-bisphosphate. ATP + D-Fructose 6-phosphate <=> ADP + D-Fructose 1,6-bisphosphate (R00756, EC 2.7.1.11). Catalysed by 6-phosphofructokinase 1: pfkA (THA_1802); 6-phosphofructokinase 2: pfkB (THA_129); ATP-dependent phosphofructokinase / diphosphate-dependent phosphofructokinase: THA_196, THA_927.
* D-Fructose 1,6-bisphosphate => D-Fructose 6-phosphate. D-Fructose 1,6-bisphosphate + H2O <=> D-Fructose 6-phosphate + Orthophosphate (R00762, EC 3.1.3.11). Catalysed by fructose-1,6-bisphosphatase II: glpX (THA_1123).
* D-Fructose 6-phosphate <=> D-Fructose 1,6-bisphosphate. Diphosphate + D-Fructose 6-phosphate <=> Orthophosphate + D-Fructose 1,6-bisphosphate (R00764, EC 2.7.1.90). Catalysed by ATP-dependent phosphofructokinase / diphosphate-dependent phosphofructokinase: THA_196, THA_927.
* D-Fructose 1,6-bisphosphate <=> D-Glyceraldehyde 3-phosphate. D-Fructose 1,6-bisphosphate <=> Glycerone phosphate + D-Glyceraldehyde 3-phosphate (R01068, EC 4.1.2.13). Catalysed by fructose-bisphosphate aldolase, class II: THA_1613.
* D-Glyceraldehyde 3-phosphate <=> Glycerone phosphate (R01015, EC 5.3.1.1). Catalysed by triosephosphate isomerase (TIM): tpiA (THA_1605).
* D-Fructose 1-phosphate <=> Glycerone phosphate + D-Glyceraldehyde (R02568, EC 4.1.2.13). Catalysed by fructose-bisphosphate aldolase, class II: THA_1613.
* D-Fructose 1-phosphate => D-Fructose 1,6-bisphosphate. ATP + D-Fructose 1-phosphate <=> ADP + D-Fructose 1,6-bisphosphate (R13203, EC 2.7.1.56). Catalysed by 1-phosphofructokinase: THA_916.
* L-Fuculose 1-phosphate => (S)-Lactaldehyde + Glycerone phosphate. L-Fuculose 1-phosphate <=> Glycerone phosphate + (S)-Lactaldehyde (R02262, EC 4.1.2.17). Catalysed by L-fuculose-phosphate aldolase: THA_156.
* D-Allose 6-phosphate <=> D-Allulose 6-phosphate (R09030, EC 5.3.1.6). Catalysed by ribose 5-phosphate isomerase B: rpiB (THA_1568).

## Modules complete in this genome
* GDP-Man biosynthesis, Fru-6P => GDP-Man (M01000)
